Phytoene biosynthesis in Ilumatobacter coccineus YM16-304

Class: Carotenoid biosynthesis. Proteins placed by automatic annotation (unreviewed entries).

Other members. Genes: crtB (YM304_37420, A0A6C7EJA4)
